EMBL GEMs Desulfurobacterium atlanticum DSM 15668: 4 hydroxyphenylacetate catabolism
Organism: Desulfurobacterium atlanticum DSM 15668
5 reactions and 1 gene.
The model file names no subsystems; reactions are grouped by the subsystem or pathway that their identifiers have in BiGG, VMH, KEGG or MetaCyc, so a group may be only a fragment of its pathway.

- FADH2 + O2 + 4-Hydroxyphenylacetate -> FAD + H2O + 3-4-Dihydroxyphenylacetate in the cytosol. 4 hydroxyphenylacetate 3 monooxygenase FADH2 (EC 1.14.14.9), no gene assigned.
- O2 + 3-4-Dihydroxyphenylacetate -> H+ + 2-Hydroxy-5-carboxymethylmuconate-Semialdehyde in the cytosol. 3 4 dihydroxyphenylacetate 2 3 dioxygenase (EC 1.13.11.15), no gene assigned.
- H2O + NAD+ + 2-Hydroxy-5-carboxymethylmuconate-Semialdehyde -> 2 H+ + NADH + 5-Carboxymethyl-2-hydroxymuconate in the cytosol. 4 carboxy 2 hydroxymuconate 6 semialdehyde dehydrogenase (EC 1.2.1.60), no gene assigned.
- 5-Carboxymethyl-2-hydroxymuconate -> 5-Carboxy-2-oxohept-3-enedioate in the cytosol. 5 carboxymethyl 2 hydroxymuconate delta isomerase (EC 5.3.3.10), no gene assigned.
- H+ + 5-Carboxy-2-oxohept-3-enedioate -> CO2 + 2-Hydroxyhepta-2-4-dienedioate in the cytosol. 5 carboxy 2 oxohept 3 enedioate decarboxylation, encoded by WP_089323130.1.